Pathway: Folate transport and metabolism - Microbacterium phoenicis
KEGG pathway mphb04981
Organism: Microbacterium phoenicis (Prokaryotes > Bacteria > Actinomycetota > Microbacterium)
Projected from a reference pathway through KEGG orthologs, so not all of it need apply to this organism.
Only part of this genome's gene assignments is listed here.
Class: Organismal Systems > Digestive system

Genes
* mmuM (ABCU91_00915): homocysteine S-methyltransferase [K00547; EC 2.1.1.10]
